Receptor: Q7XKV8
Organism: Oryza sativa Japonica Group

Ligands in cell-cell communication lists:
ARF (ADP-ribosylation factor 2): listed by PlantPhoneDB; from orthologs
C7IXQ3: listed by PlantPhoneDB; from orthologs
C7J9G0: listed by PlantPhoneDB; from orthologs
C7J9K5: listed by PlantPhoneDB; from orthologs
GPA1 (Guanine nucleotide-binding protein alpha-1 subunit): listed by PlantPhoneDB; from orthologs
GSTF1 (Probable glutathione S-transferase GSTF1): listed by PlantPhoneDB; from orthologs
GSTF2 (Probable glutathione S-transferase GSTF2): listed by PlantPhoneDB; from orthologs
HSP81-1 (Heat shock protein 81-1): listed by PlantPhoneDB; from orthologs
HSP81-2 (Heat shock protein 81-2): listed by PlantPhoneDB; from orthologs
HSP81-3 (Heat shock protein 81-3): listed by PlantPhoneDB; from orthologs
Os01g0110800: listed by PlantPhoneDB; from orthologs
Os01g0158600: listed by PlantPhoneDB; from orthologs
Os01g0160200: listed by PlantPhoneDB; from orthologs
Os01g0163000: listed by PlantPhoneDB; from orthologs
Os01g0265100: listed by PlantPhoneDB; from orthologs
Os01g0369700: listed by PlantPhoneDB; from orthologs
Os01g0370200: listed by PlantPhoneDB; from orthologs
Os01g0371500: listed by PlantPhoneDB; from orthologs
Os01g0372400: listed by PlantPhoneDB; from orthologs
Os01g0374000: listed by PlantPhoneDB; from orthologs
Os01g0729400: listed by PlantPhoneDB; from orthologs
Os01g0801500: listed by PlantPhoneDB; from orthologs
Os01g0813400 (ADP-ribosylation factor 1): listed by PlantPhoneDB; from orthologs
Os02g0153200: listed by PlantPhoneDB; from orthologs
Os02g0153400: listed by PlantPhoneDB; from orthologs
Os02g0153700: listed by PlantPhoneDB; from orthologs
Os02g0153900: listed by PlantPhoneDB; from orthologs
Os02g0154200: listed by PlantPhoneDB; from orthologs
Os03g0135300: listed by PlantPhoneDB; from orthologs
Os04g0349700: listed by PlantPhoneDB; from orthologs
Os04g0480500: listed by PlantPhoneDB; from orthologs
Os04g0649900: listed by PlantPhoneDB; from orthologs
Os05g0104200: listed by PlantPhoneDB; from orthologs
Os05g0104700: listed by PlantPhoneDB; from orthologs
Os05g0495900: listed by PlantPhoneDB; from orthologs
Os06g0687600: listed by PlantPhoneDB; from orthologs
Os06g0716700: listed by PlantPhoneDB; from orthologs
Os08g0425700: listed by PlantPhoneDB; from orthologs
Os08g0505900: listed by PlantPhoneDB; from orthologs
Os09g0394900: listed by PlantPhoneDB; from orthologs
Os09g0482200: listed by PlantPhoneDB; from orthologs
Os12g0211500: listed by PlantPhoneDB; from orthologs
Os12g0222900: listed by PlantPhoneDB; from orthologs
Q0D9G9: listed by PlantPhoneDB; from orthologs
Q0DLF8: listed by PlantPhoneDB; from orthologs
Q0E3R7: listed by PlantPhoneDB; from orthologs
Q0JQH1: listed by PlantPhoneDB; from orthologs
Q0JQY4: listed by PlantPhoneDB; from orthologs
Q2QVT8: listed by PlantPhoneDB; from orthologs
Q5VR20: listed by PlantPhoneDB; from orthologs
Q5Z664: listed by PlantPhoneDB; from orthologs
Q5Z675: listed by PlantPhoneDB; from orthologs
Q5ZCM3: listed by PlantPhoneDB; from orthologs
Q5ZEK5: listed by PlantPhoneDB; from orthologs
Q653X6: listed by PlantPhoneDB; from orthologs
Q66RK3: listed by PlantPhoneDB; from orthologs
Q67IT1: listed by PlantPhoneDB; from orthologs
Q67IT6: listed by PlantPhoneDB; from orthologs
Q67IT8: listed by PlantPhoneDB; from orthologs
Q67IT9: listed by PlantPhoneDB; from orthologs
Q6ET42: listed by PlantPhoneDB; from orthologs
Q6H7T6: listed by PlantPhoneDB; from orthologs
Q6I5I5: listed by PlantPhoneDB; from orthologs
Q75K58: listed by PlantPhoneDB; from orthologs
Q75M20: listed by PlantPhoneDB; from orthologs
Q7XKS4: listed by PlantPhoneDB; from orthologs
Q8LJN7: listed by PlantPhoneDB; from orthologs
Q8S5X7: listed by PlantPhoneDB; from orthologs
Q9AS53: listed by PlantPhoneDB; from orthologs
Q9LGK8: listed by PlantPhoneDB; from orthologs
Q9LGL4: listed by PlantPhoneDB; from orthologs
Q9LGN1: listed by PlantPhoneDB; from orthologs
RPS27AA (Ubiquitin-ribosomal protein eS31z fusion protein): listed by PlantPhoneDB; from orthologs
RPS27AB (Ubiquitin-ribosomal protein eS31y fusion protein): listed by PlantPhoneDB; from orthologs
Ub-CEP52-1 (Ubiquitin-ribosomal protein eL40z fusion protein): listed by PlantPhoneDB; from orthologs
Ub-CEP52-2 (Ubiquitin-ribosomal protein eL40y fusion protein): listed by PlantPhoneDB; from orthologs